Heme O biosynthesis in Ginsengibacter hankyongi

Class: Porphyrin-containing compound metabolism. Proteins placed by automatic annotation (unreviewed entries).

Sub-pathway: heme O from protoheme
Step 1 of 1: heme o synthase (EC 2.5.1.141). Genes: cyoE (FW778_08450, A0A5J5IR40)
  heme b + (2E,6E)-farnesyl diphosphate + H2O = Fe(II)-heme o + diphosphate [RHEA:28070]
